A KEGG organism pathway
Organism: Thermospira aquatica (Prokaryotes > Bacteria > Spirochaetota > Thermospira)
Genes are placed on KEGG's reference pathway by orthology. The organism may not use every step.
Only part of this genome's gene assignments is listed here.

[Reactions]
Ammonia => L-Glutamine. ATP + L-Glutamate + Ammonia <=> ADP + Orthophosphate + L-Glutamine (R00253, EC 6.3.1.2). Catalysed by glutamine synthetase: KDW03_09965.
L-Glutamate <=> Ammonia. L-Glutamate + NADP+ + H2O <=> 2-Oxoglutarate + Ammonia + NADPH + H+ (R00248, EC 1.4.1.13). Catalysed by glutamate synthase (NADPH) small chain: gltA (KDW03_09265).
L-Glutamine => L-Glutamate. 2 L-Glutamate + NADP+ <=> L-Glutamine + 2-Oxoglutarate + NADPH + H+ (R00114, EC 1.4.1.13). Catalysed by glutamate synthase (NADPH) small chain: gltA.
CO2 => HCO3-. HCO3- + H+ <=> CO2 + H2O (R10092, EC 4.2.1.1). Catalysed by carbonic anhydrase: KDW03_02480.
Hydroxylamine => Ammonia. Ammonia + NAD+ + H2O <=> Hydroxylamine + NADH + H+ (R00143, EC 1.7.99.1). Catalysed by hydroxylamine reductase: hcp (KDW03_09540).

This pathway is Nitrogen metabolism - Thermospira aquatica.
KEGG pathway taqu00910
Class: Metabolism > Energy metabolism
